Glycine and Serine Metabolism in Roseivirga spongicola UST030701 084
Subsystem of EMBL GEMs Roseivirga spongicola UST030701 084, a genome-scale metabolic model of Roseivirga spongicola UST030701 084. It holds 8 reactions and 11 genes.
The model file names no subsystems; reactions are grouped by the subsystem or pathway that their identifiers have in BiGG, VMH, KEGG or MetaCyc, so a group may be only a fragment of its pathway.

reaction | equation | compartment | EC | gene rule | PMID
D-serine dehydrogenase | NADP+ + D-Serine <-> 2-Aminomalonate semialdehyde + H+ + NADPH | cytosol | - | WP_068219825.1 | -
L-serine dehydrogenase | NADP+ + L-Serine <-> 2-Aminomalonate semialdehyde + H+ + NADPH | cytosol | 1.1.1.276 | WP_068219825.1 or WP_068220791.1 | -
Glycine hydroxymethyltransferase, reversible | L-Serine + 5,6,7,8-Tetrahydrofolate <-> Glycine + H2O + 5,10-Methylenetetrahydrofolate | cytosol | 2.1.2.1 | WP_068217039.1 | -
Glycine C-acetyltransferase | Acetyl-CoA + Glycine <-> L-2-Amino-3-oxobutanoate + CoA | cytosol | 2.3.1.37 | WP_068218761.1 or WP_068224265.1 | -
Glycerate kinase | ATP + (R)-Glycerate -> D-Glycerate 2-phosphate + ADP + H+ | cytosol | 2.7.1.31 | WP_068215726.1 | -
Phosphoglycerate dehydrogenase | 3-Phospho-D-glycerate + NAD+ -> 3-Phosphohydroxypyruvate + H+ + NADH | cytosol | 1.1.1.95 | WP_068220259.1 or WP_068223791.1 | -
Phosphoserine transaminase | 3-Phosphohydroxypyruvate + L-Glutamate -> 2-Oxoglutarate + O-Phospho-L-serine | cytosol | 2.6.1.52 | WP_068223805.1 | -
L-serine deaminase | L-Serine -> Ammonium + Pyruvate | cytosol | 4.3.1.19 | WP_068216470.1 and WP_068223877.1 | -

Genes: WP_068219825.1, WP_068217039.1, WP_068218761.1, WP_068224265.1, WP_068215726.1, WP_068220791.1, WP_068220259.1, WP_068223791.1, WP_068223805.1, WP_068216470.1, WP_068223877.1